A KEGG organism pathway
Organism: Prauserella marina (Prokaryotes > Bacteria > Actinomycetota > Prauserella)
The steps and any description are KEGG's general ones. This genome's genes are matched to them by orthology.

## Reactions
* 5-Methylphenazine-1-carboxylate => Pyocyanine. 5-Methylphenazine-1-carboxylate + NADH + Oxygen <=> Pyocyanine + NAD+ + CO2 + H2O (R11346, EC 1.14.13.218). Catalysed by 5-methylphenazine-1-carboxylate 1-monooxygenase: BAY61_11550.
* Chorismate => Anthranilate. Chorismate + L-Glutamine <=> Anthranilate + Pyruvate + L-Glutamate (R00986, EC 4.1.3.27). Catalysed by anthranilate synthase component I: BAY61_23955.
* Phenazine-1-carboxylate => 1-Hydroxyphenazine. Phenazine-1-carboxylate + NADH + Oxygen + H+ <=> 1-Hydroxyphenazine + NAD+ + CO2 + H2O (R11578, EC 1.14.13.218). Catalysed by 5-methylphenazine-1-carboxylate 1-monooxygenase: BAY61_11550.

The pathway described above: Phenazine biosynthesis - Prauserella marina
KEGG pathway pmad00405
Class: Metabolism > Biosynthesis of other secondary metabolites
